Target: Epn1
Organism: Mus musculus (translated from human by orthology)
Identifier: Q80VP1
Protein name: Epsin-1

Regulation collected from pathway and interaction resources:
- Eps15 activates Epn1 [BioGRID, CancerCellMap, DOMINO, HINT, HPRD, IntAct, Lit-BM-17, SPIKE, Wang; PMID 18375383, 10393179, 18200045, 15809337, 35044719, 9723620, 10791968, 16429130, 21115825]
- Cdk1 (Cyclin-dependent kinase 1) inhibits (majority of sources) or activates Epn1 [HPRD, NetworKIN, PhosphoPoint, PhosphoSite, SIGNOR, Wang, dbPTM, iPTMnet, phosphoELM; PMID 10764745, 17570479]
- Eps15l1 (Epidermal growth factor receptor substrate 15-like 1) activates Epn1 [HPRD, NetPath, Wang; PMID 9723620]
- Pik3r1 (Phosphatidylinositol 3-kinase regulatory subunit alpha) acts on Epn1 [Cellinker; PMID 24113870]
- Signalling regulators without a cited paper, each activates Epn1: Cbl, Egf, Ppp3ca, Ppp3cb, Ppp3cc [Wang]
- Binding partners, no direction known: Ap2a1 [HPRD, NetPath; PMID 9723620]; Crmp1 [HPRD, SPIKE; PMID 16169070]; Laptm5 [HPRD, SPIKE; PMID 15231748]; Med31 [HPRD, SPIKE; PMID 16169070]; Phgdh [HINT, IntAct; PMID 33961781, 35271311]; Reps2 [DOMINO, HINT, HPRD, IntAct, LMPID, Lit-BM-17, SPIKE; PMID 10557078, 9422736, 15809337, 10764745]; Rnf11 [HPRD, SPIKE; PMID 15231748]; Ubc [HINT, InnateDB; PMID 16497222, 19285159, 23314748, 28190767, 31699778]